Protein biosynthesis > mRNA quality control > Exon Junction complex (EJC)
Utricularia gibba, MapMan bin assignment (PLAZA 5.0)

Identifier: 17.3.1
Parent bin: Protein biosynthesis > mRNA quality control
Child terms with annotated genes: Protein biosynthesis > mRNA quality control > Exon Junction complex (EJC) > core components (6); Protein biosynthesis > mRNA quality control > Exon Junction complex (EJC) > peripheral components (8)

Protein biosynthesis > mRNA quality control > Exon Junction complex (EJC) > core components (6):
- unitig_22.g5467
- unitig_27.g25002
- unitig_37.g12485
- unitig_46.g18760
- unitig_699.g19138
- unitig_8.g3892

Protein biosynthesis > mRNA quality control > Exon Junction complex (EJC) > peripheral components (8):
unitig_26.g9556, unitig_748.g7636, unitig_27.g24936, unitig_699.g19082, unitig_27.g24937, unitig_88.g27730, unitig_32.g10692, unitig_746.g26715
